Pathway: Nicotinate and nicotinamide metabolism - Varroa destructor (honeybee mite)
KEGG pathway vde00760
Organism: Varroa destructor (honeybee mite) (Eukaryotes > Animals > other Arthropods > Chelicerates)
Genes are placed on KEGG's reference pathway by orthology. The organism may not use every step.
Class: Metabolism > Metabolism of cofactors and vitamins

NAD biosynthesis, aspartate => quinolinate => NAD (module M00115, partly present):
1) L-Aspartate => Iminoaspartate. L-Aspartate + NAD+ <=> Iminoaspartate + NADH + H+ (R07410, EC 1.4.1.21). Catalysed by aspartate dehydrogenase: 111246737. Alternatively: L-Aspartate + NADP+ <=> Iminoaspartate + NADPH + H+ (R07407, EC 1.4.1.21). Catalysed by aspartate dehydrogenase: 111246737.
2) Iminoaspartate => Quinolinate. Reaction R04292. No gene is listed for this step.
3) Quinolinate => Nicotinate D-ribonucleotide. Nicotinate D-ribonucleotide + Diphosphate + CO2 <=> Quinolinate + 5-Phospho-alpha-D-ribose 1-diphosphate (R03348, EC 2.4.2.19). Catalysed by nicotinate-nucleotide pyrophosphorylase (carboxylating): 111254612.
4) Nicotinate D-ribonucleotide <=> Deamino-NAD+. ATP + Nicotinate D-ribonucleotide <=> Diphosphate + Deamino-NAD+ (R03005, EC 2.7.7.1, 2.7.7.18). Catalysed by nicotinamide mononucleotide adenylyltransferase: Nmnat (111247995).
5) Deamino-NAD+ => NAD+. ATP + Deamino-NAD+ + L-Glutamine + H2O <=> AMP + Diphosphate + NAD+ + L-Glutamate (R00257, EC 6.3.5.1). Catalysed by NAD+ synthase (glutamine-hydrolysing): Nadsyn (111244473).

Further reactions:
* Nicotinate D-ribonucleotide <=> Nicotinate. Nicotinate D-ribonucleotide + Diphosphate + ADP + Orthophosphate <=> Nicotinate + 5-Phospho-alpha-D-ribose 1-diphosphate + ATP + H2O + H+ (R01724, EC 6.3.4.21). Catalysed by nicotinate phosphoribosyltransferase: Naprt (111246431).
* Nicotinate D-ribonucleotide => Nicotinate D-ribonucleoside. Nicotinate D-ribonucleotide + H2O <=> Nicotinate D-ribonucleoside + Orthophosphate (R03346, EC 3.1.3.5). Catalysed by 5'-nucleotidase: 111244180, Nt5b (111250860); 5'-nucleotidase: 111244297.
* Nicotinate D-ribonucleoside <=> Nicotinate. Nicotinate D-ribonucleoside + Orthophosphate <=> Nicotinate + alpha-D-Ribose 1-phosphate + H+ (R02295, EC 2.4.2.1). Catalysed by purine-nucleoside phosphorylase: 111244127, 111245282.
* Nicotinate D-ribonucleoside => Nicotinate D-ribonucleotide. Nicotinate D-ribonucleotide + ADP <=> Nicotinate D-ribonucleoside + ATP (R03347, EC 2.7.1.173). Catalysed by nicotinamide/nicotinate riboside kinase: 111246178.
* NAD+ => Nicotinamide. NAD+ + H2O <=> Nicotinamide + ADP-ribose (R00102, EC 3.2.2.6). Catalysed by NAD(+) hydrolase SARM1: 111253252.
* Nicotinamide => 1-Methylnicotinamide. S-Adenosyl-L-methionine + Nicotinamide + H+ <=> S-Adenosyl-L-homocysteine + 1-Methylnicotinamide (R01269, EC 2.1.1.1). Catalysed by nicotinamide N-methyltransferase: 111252041.
* Nicotinamide D-ribonucleotide <=> NAD+. ATP + Nicotinamide D-ribonucleotide <=> Diphosphate + NAD+ (R00137, EC 2.7.7.1, 2.7.7.18). Catalysed by nicotinamide mononucleotide adenylyltransferase: Nmnat.
* NAD+ => NADP+. ATP + NAD+ <=> ADP + NADP+ (R00104, EC 2.7.1.23). Catalysed by NAD+ kinase: 111249078.
* NAD+ => Nicotinamide. NAD+ + Histone N6-acetyl-L-lysine + H2O <=> Nicotinamide + Histone-L-lysine + O-Acetyl-ADP-ribose + H+ (R10633, EC 2.3.1.286). Catalysed by NAD-dependent protein deacetylase sirtuin 1: Sirt1 (111250512); NAD-dependent protein deacetylase sirtuin 2: Sirt2 (111243162); NAD-dependent protein deacetylase sirtuin 5: Sirt4 (111245240); NAD-dependent protein deacetylase sirtuin 6: Sirt6 (111253842).
* NAD+ => Nicotinamide. NAD+ + Protein N6-acetyl-L-lysine + H2O <=> Nicotinamide + Protein lysine + O-Acetyl-ADP-ribose + H+ (R10634, EC 2.3.1.286). Catalysed by NAD-dependent protein deacetylase sirtuin 1: Sirt1; NAD-dependent protein deacetylase sirtuin 2: Sirt2; NAD-dependent protein deacetylase sirtuin 5: Sirt4; NAD-dependent protein deacetylase sirtuin 6: Sirt6.
* Nicotinamide D-ribonucleotide => Nicotinamide-beta-riboside. Nicotinamide D-ribonucleotide + H2O <=> Nicotinamide-beta-riboside + Orthophosphate (R02323, EC 3.1.3.5). Catalysed by 5'-nucleotidase: 111244180, Nt5b; 5'-nucleotidase: 111244297.
* Nicotinamide-beta-riboside <=> Nicotinamide. Nicotinamide-beta-riboside + Orthophosphate <=> Nicotinamide + alpha-D-Ribose 1-phosphate (R02294, EC 2.4.2.1). Catalysed by purine-nucleoside phosphorylase: 111244127, 111245282.
* Nicotinamide-beta-riboside => Nicotinamide D-ribonucleotide. ATP + Nicotinamide-beta-riboside <=> ADP + Nicotinamide D-ribonucleotide (R02324, EC 2.7.1.22). Catalysed by nicotinamide/nicotinate riboside kinase: 111246178.

Modules complete in this genome:
* NAD biosynthesis, tryptophan => quinolinate => NAD (M00912)
